MapMan bin: Lipid metabolism > fatty acid biosynthesis > acetyl-CoA carboxylation > polymeric acetyl-CoA carboxylase complex > carboxyltransferase subunit beta
Species: Quercus lobata
Database: MapMan bin assignment (PLAZA 5.0)
Identifier: 5.1.3.2.2
Parent bin: Lipid metabolism > fatty acid biosynthesis > acetyl-CoA carboxylation > polymeric acetyl-CoA carboxylase complex

Genes assigned to this bin (1):
- QL93p0311_0018
